Fatty acid activation in Wenxinia marina DSM 24838
Subsystem of EMBL GEMs Wenxinia marina DSM 24838, a genome-scale metabolic model of Wenxinia marina DSM 24838. It holds 3 reactions and 5 genes.
The model file names no subsystems; reactions are grouped by the subsystem or pathway that their identifiers have in BiGG, VMH, KEGG or MetaCyc, so a group may be only a fragment of its pathway.

- ATP + CoA + Hexadecanoate (n-C16:0) -> AMP + Palmitoyl-CoA (n-C16:0CoA) + Diphosphate in the cytosol. Fatty acid  CoA ligase  hexadecanoate (EC 6.2.1.3), encoded by WP_018301231.1 or WP_018301947.1 or WP_018303991.1 or WP_018304022.1 or WP_081617002.1.
- ATP + CoA + Hexadecenoate (n-C16:1) -> AMP + Hexadecenoyl-CoA (n-C16:1CoA) + Diphosphate in the cytosol. Fatty acid  CoA ligase  hexadecenoate, encoded by WP_018301231.1 or WP_018303991.1 or WP_018304022.1 or WP_081617002.1.
- ATP + CoA + Octadecenoate (n-C18:1) -> AMP + Octadecenoyl-CoA (n-C18:1CoA) + Diphosphate in the cytosol. Fatty acid  CoA ligase  octadecenoate, encoded by WP_018301231.1 or WP_018303991.1 or WP_018304022.1 or WP_081617002.1.

Genes: WP_018301231.1, WP_018301947.1, WP_018303991.1, WP_018304022.1, WP_081617002.1